Organism: Cellulomonas shaoxiangyii. Proteins placed by automatic annotation (unreviewed entries).

Sub-pathway: D-glyceraldehyde 3-phosphate and glycerone phosphate from D-glucose
Step 2 of 4: glucose-6-phosphate isomerase (EC 5.3.1.9). Genes: pgi (E5225_11575, A0A4P7SK37)
  alpha-D-glucose 6-phosphate = beta-D-fructose 6-phosphate [RHEA:11816]
Step 3 of 4: diphosphate--fructose-6-phosphate 1-phosphotransferase (EC 2.7.1.90). Genes: pfp (E5225_07425, A0A4P7SHG7)
  beta-D-fructose 6-phosphate + diphosphate = beta-D-fructose 1,6-bisphosphate + phosphate + H(+) [RHEA:13613]
Step 3 of 4: 6-phosphofructokinase (EC 2.7.1.11). Genes: pfkA (E5225_16670, A0A4P7SQB1), pfkA (E5225_07900, A0A4V1CMM8)
  beta-D-fructose 6-phosphate + ATP = beta-D-fructose 1,6-bisphosphate + ADP + H(+) [RHEA:16109]
Step 4 of 4: fructose-bisphosphate aldolase (EC 4.1.2.13). Genes: fbaA (E5225_02605, A0A4P7SGJ5)
  beta-D-fructose 1,6-bisphosphate = D-glyceraldehyde 3-phosphate + dihydroxyacetone phosphate [RHEA:14729]

Sub-pathway: D-glyceraldehyde 3-phosphate from glycerone phosphate
Step 1 of 1: triose-phosphate isomerase (EC 5.3.1.1). Genes: tpiA (E5225_07995, A0A4P7SHL4)
  D-glyceraldehyde 3-phosphate = dihydroxyacetone phosphate [RHEA:18585]

Sub-pathway: pyruvate from D-glyceraldehyde 3-phosphate
Step 2 of 5: phosphoglycerate kinase (EC 2.7.2.3). Genes: pgk (E5225_07990, A0A4P7SID0)
  (2R)-3-phosphoglycerate + ATP = (2R)-3-phospho-glyceroyl phosphate + ADP [RHEA:14801]
Step 3 of 5: phosphoglycerate mutase (2,3-diphosphoglycerate-dependent) (EC 5.4.2.11); phosphoglycerate mutase (2,3-diphosphoglycerate-independent) (EC 5.4.2.12). Genes: gpmA (E5225_14600, A0A4P7SNS4)
  (2R)-2-phosphoglycerate = (2R)-3-phosphoglycerate [RHEA:15901]
Step 4 of 5: phosphopyruvate hydratase (EC 4.2.1.11). Genes: eno (E5225_13515, A0A4P7SJW2)
  (2R)-2-phosphoglycerate = phosphoenolpyruvate + H2O [RHEA:10164]
Step 5 of 5: pyruvate kinase (EC 2.7.1.40). Genes: pyk (E5225_07800, A0A4P7SJ13)
  pyruvate + ATP = phosphoenolpyruvate + ADP + H(+) [RHEA:18157]

Pathway: glycolysis (carbohydrate degradation) in Cellulomonas shaoxiangyii.
